# Protein biosynthesis > organelle machinery > plastidial ribosome > small ribosomal subunit proteome > component psRPS13 or mtRPS13

Organism: Sorghum bicolor
Source: MapMan bin assignment (PLAZA 5.0)

Genes assigned to this bin (1):
- LOC110436562 (30S ribosomal protein S13, chloroplastic-like)

Identifier: 17.7.2.2.13
Parent bin: Protein biosynthesis > organelle machinery > plastidial ribosome > small ribosomal subunit proteome
